PDE6D
Organism: Homo sapiens
Evidence: text mining, prediction, high-throughput screens or automatic expansion of pathway diagrams; not curated as such by hand
Identifier: O43924
Protein name: Retinal rod rhodopsin-sensitive cGMP 3',5'-cyclic phosphodiesterase subunit delta

Text-mined or predicted regulation:
Transcription factors without a cited paper, each regulates transcription of PDE6D: CEBPA, CTCF, E2F4, MITF [PAZAR, DoRothEA confidence D]; FOS, NFYA, NFYB, PBX3 [ENCODE-proximal]; IRF3, SP2, ZBTB11 [ReMap, DoRothEA confidence D]; MYC [RegNetwork, TRED, DoRothEA confidence D]; SIX5 [ENCODE-proximal, ReMap, DoRothEA confidence D]